# Fatty acid biosynthesis - Celeribacter indicus
KEGG pathway cid00061
Organism: Celeribacter indicus (Prokaryotes > Bacteria > Alphaproteobacteria > Celeribacter)
Projected from a reference pathway through KEGG orthologs, so not all of it need apply to this organism.
Class: Metabolism > Lipid metabolism

Fatty acid biosynthesis, elongation (module M00083, complete in this genome)
(1) Acetyl-[acyl-carrier protein] + Malonyl-[acyl-carrier protein] => Acetoacetyl-[acp]. Acetyl-[acyl-carrier protein] + Malonyl-[acyl-carrier protein] <=> Acetoacetyl-[acp] + CO2 + Acyl-carrier protein (R04355, EC 2.3.1.179, 2.3.1.41). Catalysed by 3-oxoacyl-[acyl-carrier-protein] synthase I: P73_1309; 3-oxoacyl-[acyl-carrier-protein] synthase II: P73_1679.
(2) Acetoacetyl-[acp] <=> (3R)-3-Hydroxybutanoyl-[acyl-carrier protein]. (3R)-3-Hydroxybutanoyl-[acyl-carrier protein] + NADP+ <=> Acetoacetyl-[acp] + NADPH + H+ (R04533, EC 1.1.1.100). Catalysed by 3-oxoacyl-[acyl-carrier protein] reductase: P73_3419, P73_2871, P73_1677, P73_1055, P73_4054, P73_1108.
(3) (3R)-3-Hydroxybutanoyl-[acyl-carrier protein] <=> But-2-enoyl-[acyl-carrier protein]. (3R)-3-Hydroxybutanoyl-[acyl-carrier protein] <=> But-2-enoyl-[acyl-carrier protein] + H2O (R04428, EC 4.2.1.59). Catalysed by 3-hydroxyacyl-[acyl-carrier protein] dehydratase / trans-2-decenoyl-[acyl-carrier protein] isomerase: P73_1310; 3-hydroxyacyl-[acyl-carrier-protein] dehydratase: fabZ (P73_2613).
(4) But-2-enoyl-[acyl-carrier protein] <=> Butyryl-[acp]. Butyryl-[acp] + NAD+ <=> But-2-enoyl-[acyl-carrier protein] + NADH + H+ (R04429, EC 1.3.1.9). Catalysed by enoyl-[acyl-carrier protein] reductase I: P73_2992, P73_1308. Alternatively: Butyryl-[acp] + NADP+ <=> But-2-enoyl-[acyl-carrier protein] + NADPH + H+ (R04430, EC 1.3.1.10). Catalysed by enoyl-[acyl-carrier protein] reductase I: P73_2992, P73_1308.
(5) Butyryl-[acp] + Malonyl-[acyl-carrier protein] => 3-Oxohexanoyl-[acp]. Butyryl-[acp] + Malonyl-[acyl-carrier protein] <=> 3-Oxohexanoyl-[acp] + CO2 + Acyl-carrier protein (R04952, EC 2.3.1.179, 2.3.1.41). Catalysed by 3-oxoacyl-[acyl-carrier-protein] synthase I: P73_1309; 3-oxoacyl-[acyl-carrier-protein] synthase II: P73_1679.
(6) 3-Oxohexanoyl-[acp] <=> (3R)-3-Hydroxyhexanoyl-[acyl-carrier protein]. (3R)-3-Hydroxyhexanoyl-[acyl-carrier protein] + NADP+ <=> 3-Oxohexanoyl-[acp] + NADPH + H+ (R04953, EC 1.1.1.100). Catalysed by 3-oxoacyl-[acyl-carrier protein] reductase: P73_3419, P73_2871, P73_1677, P73_1055, P73_4054, P73_1108.
(7) (3R)-3-Hydroxyhexanoyl-[acyl-carrier protein] <=> trans-Hex-2-enoyl-[acp]. (3R)-3-Hydroxyhexanoyl-[acyl-carrier protein] <=> trans-Hex-2-enoyl-[acp] + H2O (R04954, EC 4.2.1.59). Catalysed by 3-hydroxyacyl-[acyl-carrier protein] dehydratase / trans-2-decenoyl-[acyl-carrier protein] isomerase: P73_1310; 3-hydroxyacyl-[acyl-carrier-protein] dehydratase: fabZ.
(8) trans-Hex-2-enoyl-[acp] <=> Hexanoyl-[acp]. Hexanoyl-[acp] + NAD+ <=> trans-Hex-2-enoyl-[acp] + NADH + H+ (R04955, EC 1.3.1.9). Catalysed by enoyl-[acyl-carrier protein] reductase I: P73_2992, P73_1308. Alternatively: Hexanoyl-[acp] + NADP+ <=> trans-Hex-2-enoyl-[acp] + NADPH + H+ (R04956, EC 1.3.1.10). Catalysed by enoyl-[acyl-carrier protein] reductase I: P73_2992, P73_1308.
(9) Hexanoyl-[acp] + Malonyl-[acyl-carrier protein] => 3-Oxooctanoyl-[acp]. Hexanoyl-[acp] + Malonyl-[acyl-carrier protein] <=> 3-Oxooctanoyl-[acp] + CO2 + Acyl-carrier protein (R04957, EC 2.3.1.179, 2.3.1.41). Catalysed by 3-oxoacyl-[acyl-carrier-protein] synthase I: P73_1309; 3-oxoacyl-[acyl-carrier-protein] synthase II: P73_1679.
(10) 3-Oxooctanoyl-[acp] <=> (3R)-3-Hydroxyoctanoyl-[acyl-carrier protein]. (3R)-3-Hydroxyoctanoyl-[acyl-carrier protein] + NADP+ <=> 3-Oxooctanoyl-[acp] + NADPH + H+ (R04536, EC 1.1.1.100). Catalysed by 3-oxoacyl-[acyl-carrier protein] reductase: P73_3419, P73_2871, P73_1677, P73_1055, P73_4054, P73_1108.
(11) (3R)-3-Hydroxyoctanoyl-[acyl-carrier protein] <=> trans-Oct-2-enoyl-[acp]. (3R)-3-Hydroxyoctanoyl-[acyl-carrier protein] <=> trans-Oct-2-enoyl-[acp] + H2O (R04537, EC 4.2.1.59). Catalysed by 3-hydroxyacyl-[acyl-carrier protein] dehydratase / trans-2-decenoyl-[acyl-carrier protein] isomerase: P73_1310; 3-hydroxyacyl-[acyl-carrier-protein] dehydratase: fabZ.
(12) trans-Oct-2-enoyl-[acp] <=> Octanoyl-[acp]. Octanoyl-[acp] + NAD+ <=> trans-Oct-2-enoyl-[acp] + NADH + H+ (R04958, EC 1.3.1.9). Catalysed by enoyl-[acyl-carrier protein] reductase I: P73_2992, P73_1308. Alternatively: Octanoyl-[acp] + NADP+ <=> trans-Oct-2-enoyl-[acp] + NADPH + H+ (R04959, EC 1.3.1.10). Catalysed by enoyl-[acyl-carrier protein] reductase I: P73_2992, P73_1308.
(13) Octanoyl-[acp] + Malonyl-[acyl-carrier protein] => 3-Oxodecanoyl-[acp]. Octanoyl-[acp] + Malonyl-[acyl-carrier protein] <=> 3-Oxodecanoyl-[acp] + CO2 + Acyl-carrier protein (R04960, EC 2.3.1.179, 2.3.1.41). Catalysed by 3-oxoacyl-[acyl-carrier-protein] synthase I: P73_1309; 3-oxoacyl-[acyl-carrier-protein] synthase II: P73_1679.
(14) 3-Oxodecanoyl-[acp] <=> (3R)-3-Hydroxydecanoyl-[acyl-carrier protein]. (3R)-3-Hydroxydecanoyl-[acyl-carrier protein] + NADP+ <=> 3-Oxodecanoyl-[acp] + NADPH (R04534, EC 1.1.1.100). Catalysed by 3-oxoacyl-[acyl-carrier protein] reductase: P73_3419, P73_2871, P73_1677, P73_1055, P73_4054, P73_1108.
(15) (3R)-3-Hydroxydecanoyl-[acyl-carrier protein] <=> trans-Dec-2-enoyl-[acp]. (3R)-3-Hydroxydecanoyl-[acyl-carrier protein] <=> trans-Dec-2-enoyl-[acp] + H2O (R04535, EC 4.2.1.59). Catalysed by 3-hydroxyacyl-[acyl-carrier protein] dehydratase / trans-2-decenoyl-[acyl-carrier protein] isomerase: P73_1310; 3-hydroxyacyl-[acyl-carrier-protein] dehydratase: fabZ.
(16) trans-Dec-2-enoyl-[acp] <=> Decanoyl-[acp]. Decanoyl-[acp] + NAD+ <=> trans-Dec-2-enoyl-[acp] + NADH + H+ (R04961, EC 1.3.1.9). Catalysed by enoyl-[acyl-carrier protein] reductase I: P73_2992, P73_1308. Alternatively: Decanoyl-[acp] + NADP+ <=> trans-Dec-2-enoyl-[acp] + NADPH + H+ (R04962, EC 1.3.1.10). Catalysed by enoyl-[acyl-carrier protein] reductase I: P73_2992, P73_1308.
(17) Decanoyl-[acp] + Malonyl-[acyl-carrier protein] => 3-Oxododecanoyl-[acp]. Decanoyl-[acp] + Malonyl-[acyl-carrier protein] <=> 3-Oxododecanoyl-[acp] + CO2 + Acyl-carrier protein (R04963, EC 2.3.1.179, 2.3.1.41). Catalysed by 3-oxoacyl-[acyl-carrier-protein] synthase I: P73_1309; 3-oxoacyl-[acyl-carrier-protein] synthase II: P73_1679.
(18) 3-Oxododecanoyl-[acp] <=> (3R)-3-Hydroxydodecanoyl-[acyl-carrier protein]. (3R)-3-Hydroxydodecanoyl-[acyl-carrier protein] + NADP+ <=> 3-Oxododecanoyl-[acp] + NADPH + H+ (R04964, EC 1.1.1.100). Catalysed by 3-oxoacyl-[acyl-carrier protein] reductase: P73_3419, P73_2871, P73_1677, P73_1055, P73_4054, P73_1108.
(19) (3R)-3-Hydroxydodecanoyl-[acyl-carrier protein] <=> trans-Dodec-2-enoyl-[acp]. (3R)-3-Hydroxydodecanoyl-[acyl-carrier protein] <=> trans-Dodec-2-enoyl-[acp] + H2O (R04965, EC 4.2.1.59). Catalysed by 3-hydroxyacyl-[acyl-carrier protein] dehydratase / trans-2-decenoyl-[acyl-carrier protein] isomerase: P73_1310; 3-hydroxyacyl-[acyl-carrier-protein] dehydratase: fabZ.
(20) trans-Dodec-2-enoyl-[acp] <=> Dodecanoyl-[acyl-carrier protein]. Dodecanoyl-[acyl-carrier protein] + NAD+ <=> trans-Dodec-2-enoyl-[acp] + NADH + H+ (R04724, EC 1.3.1.9). Catalysed by enoyl-[acyl-carrier protein] reductase I: P73_2992, P73_1308. Alternatively: Dodecanoyl-[acyl-carrier protein] + NADP+ <=> trans-Dodec-2-enoyl-[acp] + NADPH + H+ (R04725, EC 1.3.1.10). Catalysed by enoyl-[acyl-carrier protein] reductase I: P73_2992, P73_1308.
(21) Dodecanoyl-[acyl-carrier protein] + Malonyl-[acyl-carrier protein] => 3-Oxotetradecanoyl-[acp]. Dodecanoyl-[acyl-carrier protein] + Malonyl-[acyl-carrier protein] <=> 3-Oxotetradecanoyl-[acp] + CO2 + Acyl-carrier protein (R04726, EC 2.3.1.179, 2.3.1.41). Catalysed by 3-oxoacyl-[acyl-carrier-protein] synthase I: P73_1309; 3-oxoacyl-[acyl-carrier-protein] synthase II: P73_1679.
(22) 3-Oxotetradecanoyl-[acp] <=> (3R)-3-Hydroxytetradecanoyl-[acyl-carrier protein]. (3R)-3-Hydroxytetradecanoyl-[acyl-carrier protein] + NADP+ <=> 3-Oxotetradecanoyl-[acp] + NADPH + H+ (R04566, EC 1.1.1.100). Catalysed by 3-oxoacyl-[acyl-carrier protein] reductase: P73_3419, P73_2871, P73_1677, P73_1055, P73_4054, P73_1108.
(23) (3R)-3-Hydroxytetradecanoyl-[acyl-carrier protein] <=> trans-Tetradec-2-enoyl-[acp]. (3R)-3-Hydroxytetradecanoyl-[acyl-carrier protein] <=> trans-Tetradec-2-enoyl-[acp] + H2O (R04568, EC 4.2.1.59). Catalysed by 3-hydroxyacyl-[acyl-carrier protein] dehydratase / trans-2-decenoyl-[acyl-carrier protein] isomerase: P73_1310; 3-hydroxyacyl-[acyl-carrier-protein] dehydratase: fabZ.
(24) trans-Tetradec-2-enoyl-[acp] <=> Tetradecanoyl-[acp]. Tetradecanoyl-[acp] + NAD+ <=> trans-Tetradec-2-enoyl-[acp] + NADH + H+ (R04966, EC 1.3.1.9). Catalysed by enoyl-[acyl-carrier protein] reductase I: P73_2992, P73_1308. Alternatively: Tetradecanoyl-[acp] + NADP+ <=> trans-Tetradec-2-enoyl-[acp] + NADPH + H+ (R04967, EC 1.3.1.10). Catalysed by enoyl-[acyl-carrier protein] reductase I: P73_2992, P73_1308.
(25) Tetradecanoyl-[acp] + Malonyl-[acyl-carrier protein] => 3-Oxohexadecanoyl-[acp]. Tetradecanoyl-[acp] + Malonyl-[acyl-carrier protein] <=> 3-Oxohexadecanoyl-[acp] + CO2 + Acyl-carrier protein (R04968, EC 2.3.1.179, 2.3.1.41). Catalysed by 3-oxoacyl-[acyl-carrier-protein] synthase I: P73_1309; 3-oxoacyl-[acyl-carrier-protein] synthase II: P73_1679.
(26) 3-Oxohexadecanoyl-[acp] <=> (3R)-3-Hydroxypalmitoyl-[acyl-carrier protein]. (3R)-3-Hydroxypalmitoyl-[acyl-carrier protein] + NADP+ <=> 3-Oxohexadecanoyl-[acp] + NADPH + H+ (R04543, EC 1.1.1.100). Catalysed by 3-oxoacyl-[acyl-carrier protein] reductase: P73_3419, P73_2871, P73_1677, P73_1055, P73_4054, P73_1108.
(27) (3R)-3-Hydroxypalmitoyl-[acyl-carrier protein] <=> trans-Hexadec-2-enoyl-[acp]. (3R)-3-Hydroxypalmitoyl-[acyl-carrier protein] <=> trans-Hexadec-2-enoyl-[acp] + H2O (R04544, EC 4.2.1.59). Catalysed by 3-hydroxyacyl-[acyl-carrier protein] dehydratase / trans-2-decenoyl-[acyl-carrier protein] isomerase: P73_1310; 3-hydroxyacyl-[acyl-carrier-protein] dehydratase: fabZ.
(28) trans-Hexadec-2-enoyl-[acp] <=> Hexadecanoyl-[acp]. Hexadecanoyl-[acp] + NAD+ <=> trans-Hexadec-2-enoyl-[acp] + NADH + H+ (R04969, EC 1.3.1.9). Catalysed by enoyl-[acyl-carrier protein] reductase I: P73_2992, P73_1308. Alternatively: Hexadecanoyl-[acp] + NADP+ <=> trans-Hexadec-2-enoyl-[acp] + NADPH + H+ (R04970, EC 1.3.1.10). Catalysed by enoyl-[acyl-carrier protein] reductase I: P73_2992, P73_1308.

Fatty acid biosynthesis, initiation (module M00082, complete in this genome)
(1) Acetyl-CoA <=> Malonyl-CoA. ATP + Acetyl-CoA + HCO3- <=> ADP + Orthophosphate + Malonyl-CoA (R00742, EC 6.4.1.2). Catalysed by acetyl-CoA carboxylase, biotin carboxylase subunit: P73_3032; acetyl-CoA carboxylase carboxyl transferase subunit alpha: P73_4244; acetyl-CoA carboxylase carboxyl transferase subunit beta: P73_0540; acetyl-CoA carboxylase biotin carboxyl carrier protein: P73_3031.
(2) Malonyl-CoA => Malonyl-[acyl-carrier protein]. Malonyl-CoA + Acyl-carrier protein <=> CoA + Malonyl-[acyl-carrier protein] (R01626, EC 2.3.1.39). Catalysed by [acyl-carrier-protein] S-malonyltransferase: P73_1676.
(3) From the substrate of step 1: Acetyl-CoA => Acetyl-[acyl-carrier protein]. Reaction R01624. No gene is listed for this step.
(4) Acetyl-[acyl-carrier protein] + Malonyl-[acyl-carrier protein] => Acetoacetyl-[acp]. Reaction R04355 (P73_1309, P73_1679), as in step 1 of module M00083.
- Alternative to steps 3-4: Acetyl-CoA + Malonyl-[acyl-carrier protein] => Acetoacetyl-[acp]. Acetyl-CoA + Malonyl-[acyl-carrier protein] <=> Acetoacetyl-[acp] + CoA + CO2 (R10707, EC 2.3.1.180). Catalysed by 3-oxoacyl-[acyl-carrier-protein] synthase III: P73_2679.

Further reactions
- Hexadecanoic acid => Palmitoyl-CoA. ATP + Hexadecanoic acid + CoA <=> AMP + Palmitoyl-CoA + Diphosphate (R01280, EC 6.2.1.3). Catalysed by long-chain-fatty-acid---CoA ligase: P73_0338.
- Acyl-[acyl-carrier protein] + Malonyl-[acyl-carrier protein] => 3-Oxoacyl-[acyl-carrier protein]. Acyl-[acyl-carrier protein] + Malonyl-[acyl-carrier protein] <=> 3-Oxoacyl-[acyl-carrier protein] + CO2 + Acyl-carrier protein (R02768, EC 2.3.1.179, 2.3.1.41). Catalysed by 3-oxoacyl-[acyl-carrier-protein] synthase I: P73_1309; 3-oxoacyl-[acyl-carrier-protein] synthase II: P73_1679.
- 3-Oxoacyl-[acyl-carrier protein] <=> (3R)-3-Hydroxyacyl-[acyl-carrier protein]. (3R)-3-Hydroxyacyl-[acyl-carrier protein] + NADP+ <=> 3-Oxoacyl-[acyl-carrier protein] + NADPH + H+ (R02767, EC 1.1.1.100). Catalysed by 3-oxoacyl-[acyl-carrier protein] reductase: P73_3419, P73_2871, P73_1677, P73_1055, P73_4054, P73_1108.
- (3R)-3-Hydroxyacyl-[acyl-carrier protein] <=> trans-2,3-Dehydroacyl-[acyl-carrier protein]. (3R)-3-Hydroxyacyl-[acyl-carrier protein] <=> trans-2,3-Dehydroacyl-[acyl-carrier protein] + H2O (R10208, EC 4.2.1.59). Catalysed by 3-hydroxyacyl-[acyl-carrier protein] dehydratase / trans-2-decenoyl-[acyl-carrier protein] isomerase: P73_1310; 3-hydroxyacyl-[acyl-carrier-protein] dehydratase: fabZ.
- trans-2,3-Dehydroacyl-[acyl-carrier protein] <=> Acyl-[acyl-carrier protein]. Acyl-[acyl-carrier protein] + NAD+ <=> trans-2,3-Dehydroacyl-[acyl-carrier protein] + NADH + H+ (R01403, EC 1.3.1.9). Catalysed by enoyl-[acyl-carrier protein] reductase I: P73_2992, P73_1308.
- trans-2,3-Dehydroacyl-[acyl-carrier protein] <=> Acyl-[acyl-carrier protein]. Acyl-[acyl-carrier protein] + NADP+ <=> trans-2,3-Dehydroacyl-[acyl-carrier protein] + NADPH + H+ (R01404, EC 1.3.1.10). Catalysed by enoyl-[acyl-carrier protein] reductase I: P73_2992, P73_1308.
- Hexadecanoyl-[acp] + Malonyl-[acyl-carrier protein] => 3-Oxostearoyl-[acp]. Hexadecanoyl-[acp] + Malonyl-[acyl-carrier protein] <=> 3-Oxostearoyl-[acp] + Acyl-carrier protein + CO2 (R07762, EC 2.3.1.179, 2.3.1.41). Catalysed by 3-oxoacyl-[acyl-carrier-protein] synthase I: P73_1309; 3-oxoacyl-[acyl-carrier-protein] synthase II: P73_1679.
- 3-Oxostearoyl-[acp] <=> (3R)-3-Hydroxyoctadecanoyl-[acyl-carrier protein]. 3-Oxostearoyl-[acp] + NADPH + H+ <=> (3R)-3-Hydroxyoctadecanoyl-[acyl-carrier protein] + NADP+ (R07763, EC 1.1.1.100). Catalysed by 3-oxoacyl-[acyl-carrier protein] reductase: P73_3419, P73_2871, P73_1677, P73_1055, P73_4054, P73_1108.
- (3R)-3-Hydroxyoctadecanoyl-[acyl-carrier protein] <=> (2E)-Octadecenoyl-[acp]. (3R)-3-Hydroxyoctadecanoyl-[acyl-carrier protein] <=> (2E)-Octadecenoyl-[acp] + H2O (R07764, EC 2.3.1.-, 4.2.1.-). Catalysed by 3-hydroxyacyl-[acyl-carrier-protein] dehydratase: fabZ.
- (2E)-Octadecenoyl-[acp] <=> Octadecanoyl-[acyl-carrier protein]. (2E)-Octadecenoyl-[acp] + NADH + H+ <=> Octadecanoyl-[acyl-carrier protein] + NAD+ (R07765, EC 1.3.1.9). Catalysed by enoyl-[acyl-carrier protein] reductase I: P73_2992, P73_1308.
- trans-Dec-2-enoyl-[acp] <=> cis-Dec-3-enoyl-[acp] (R07639, EC 5.3.3.14). Catalysed by 3-hydroxyacyl-[acyl-carrier protein] dehydratase / trans-2-decenoyl-[acyl-carrier protein] isomerase: P73_1310.
- Long-chain fatty acid => Long-chain acyl-CoA. ATP + Long-chain fatty acid + CoA <=> AMP + Diphosphate + Long-chain acyl-CoA (R00390, EC 6.2.1.3). Catalysed by long-chain-fatty-acid---CoA ligase: P73_0338.

Other genes on the map
- P73_2638: acyl carrier protein [K02078]
- acpP (P73_1678): acyl carrier protein [K02078]

Modules complete in this genome
- beta-Oxidation, acyl-CoA synthesis (M00086)
- Fatty acid biosynthesis, initiation (M00082)
- Fatty acid biosynthesis, elongation (M00083)
